# Protein degradation > N-end rule pathway of targeted proteolysis > N-recognin-mediated ubiquitination

Organism: Chondrus crispus
Source: MapMan bin assignment (Mercator4 X4, Ensembl Plants 39)

Protein degradation > N-end rule pathway of targeted proteolysis > N-recognin-mediated ubiquitination > type-I-residues E3 ubiquitin ligase (PRT6) (1):
CHC_T00002417001

Identifier: 19.3.2
Parent bin: Protein degradation > N-end rule pathway of targeted proteolysis
Child terms with annotated genes: Protein degradation > N-end rule pathway of targeted proteolysis > N-recognin-mediated ubiquitination > type-I-residues E3 ubiquitin ligase (PRT6) (1)
